# Protein biosynthesis > organelle machinery > mitochondrial ribosome > small ribosomal subunit proteome > component mtRPS11

Organism: Utricularia gibba
Source: MapMan bin assignment (PLAZA 5.0)

Genes assigned to this bin (1):
- unitig_0.g2835

Identifier: 17.7.1.2.9
Parent bin: Protein biosynthesis > organelle machinery > mitochondrial ribosome > small ribosomal subunit proteome
